A KEGG organism pathway
Organism: Tachyglossus aculeatus (Australian echidna) (Eukaryotes > Animals > Mammals > Monotremata)
Genes are placed on KEGG's reference pathway by orthology. The organism may not use every step.
Only part of this genome's gene assignments is listed here.

Interactions and regulation (reference wiring, genes placed by orthology):
  GNAQ/GNG13 activates PLCB2 group (PLCB2, PLCB1, PLCB4, PLCB3).
  PLCB2 group activates Diacylglycerol and D-myo-Inositol 1,4,5-trisphosphate.
  Diacylglycerol activates PRKCA.
  PRKCA activates TRPC4 by phosphorylation.
  D-myo-Inositol 1,4,5-trisphosphate activates ITPR1.
  Arachidonate activates TRPC4.
  Calcium cation activates PRKCA.
  Calcium cation binds CALM1 group (CALM1, CALM2, CALM3, CALML4, 119920928 [CALM], 119921013 [CALM]).
  Calcium cation acts indirectly on TRPC4.

Genes:
  GRK3 (119942378): beta-adrenergic-receptor kinase [K00910; EC 2.7.11.15]
  GRK2 (119943801): beta-adrenergic-receptor kinase [K00910; EC 2.7.11.15]
  119920928: calmodulin [K02183]
  119921013: calmodulin [K02183]
  CALM1 (119927533): calmodulin [K02183]
  CALM2 (119932203): calmodulin [K02183]
  CALM3 (119945714): calmodulin [K02183]
  CALML4 (119945936): calmodulin [K02183]
  PRKCA (119937530): classical protein kinase C alpha type [K02677; EC 2.7.11.13]
  CAMK2A (119919699): calcium/calmodulin-dependent protein kinase (CaM kinase) II [K04515; EC 2.7.11.17]
  CAMK2G (119925404): calcium/calmodulin-dependent protein kinase (CaM kinase) II [K04515; EC 2.7.11.17]
  CAMK2B (119935067): calcium/calmodulin-dependent protein kinase (CaM kinase) II [K04515; EC 2.7.11.17]
  CAMK2D (119935597): calcium/calmodulin-dependent protein kinase (CaM kinase) II [K04515; EC 2.7.11.17]
  GNG13 (119942002): guanine nucleotide-binding protein G(I)/G(S)/G(O) subunit gamma-13 [K04547]
  GNAQ (119947837): guanine nucleotide-binding protein G(q) subunit alpha [K04634]
  ITPR1 (119950461): inositol 1,4,5-triphosphate receptor type 1 [K04958]
  TRPC4 (119941369): transient receptor potential cation channel subfamily C member 4 [K04967]
  ACTG1 (119923464): (RefSeq) actin, cytoplasmic 2 [K05692]
  ACTL8 (119928891): (RefSeq) actin-like protein 8 [K05692]
  ACTB (119941909): (RefSeq) actin, cytoplasmic 1 [K05692]
  119946230: actin, cytoplasmic type 5 [K05692]
  PLCB2 (119920804): phosphatidylinositol phospholipase C, beta [K05858; EC 3.1.4.11]
  PLCB1 (119932112): phosphatidylinositol phospholipase C, beta [K05858; EC 3.1.4.11]
  PLCB4 (119932274): phosphatidylinositol phospholipase C, beta [K05858; EC 3.1.4.11]
  PLCB3 (119943647): phosphatidylinositol phospholipase C, beta [K05858; EC 3.1.4.11]
  DAGLB (119942736): sn1-specific diacylglycerol lipase [K13806; EC 3.1.1.116]
  DAGLA (119943367): sn1-specific diacylglycerol lipase [K13806; EC 3.1.1.116]
  PPEF1 (119937533): serine/threonine-protein phosphatase with EF-hands [K13807; EC 3.1.3.16]
  PPEF2 (119939374): serine/threonine-protein phosphatase with EF-hands [K13807; EC 3.1.3.16]

Name of this pathway: Phototransduction - fly - Tachyglossus aculeatus (Australian echidna)
KEGG pathway tacu04745
Class: Organismal Systems > Sensory system
